Organism: Calorimonas adulescens. Proteins placed by automatic annotation (unreviewed entries).

Sub-pathway: CoA from (R)-pantothenate
Step 1 of 5: pantothenate kinase (EC 2.7.1.33). Genes: coaX (FWJ32_02005, A0A5D8QIW4)
  (R)-pantothenate + ATP = (R)-4'-phosphopantothenate + ADP + H(+) [RHEA:16373]
Step 3 of 5: phosphopantothenoylcysteine decarboxylase (EC 4.1.1.36); phosphopantothenate--cysteine ligase (CTP) (EC 6.3.2.5). Genes: coaBC (FWJ32_00585, A0A5D8QG93)
  N-[(R)-4-phosphopantothenoyl]-L-cysteine + H(+) = (R)-4'-phosphopantetheine + CO2 [RHEA:16793]
  (R)-4'-phosphopantothenate + L-cysteine + CTP = N-[(R)-4-phosphopantothenoyl]-L-cysteine + CMP + diphosphate + H(+) [RHEA:19397]
Step 4 of 5: pantetheine-phosphate adenylyltransferase (EC 2.7.7.3). Genes: coaD (FWJ32_00490, A0A5D8QJD9)
  (R)-4'-phosphopantetheine + ATP + H(+) = 3'-dephospho-CoA + diphosphate [RHEA:19801]
Step 5 of 5: dephospho-CoA kinase (EC 2.7.1.24). Genes: coaE (FWJ32_05755, A0A5D8QFM2)
  3'-dephospho-CoA + ATP = ADP + CoA + H(+) [RHEA:18245]

Pathway: coenzyme A biosynthesis (cofactor biosynthesis) in Calorimonas adulescens.
